One subsystem of EMBL GEMs Pseudomonas hussainii JCM 19513, a genome-scale metabolic model of Pseudomonas hussainii JCM 19513: 122 reactions and 48 genes.
The model file names no subsystems; reactions are grouped by the subsystem or pathway that their identifiers have in BiGG, VMH, KEGG or MetaCyc, so a group may be only a fragment of its pathway.

reaction | equation | compartment | EC | gene rule | PMID
3-oxoacyl-[acyl-carrier-protein] reductase (n-C4:0) | Acetoacetyl-ACP + H+ + NADPH <-> (3R)-3-Hydroxyacyl-[acyl-carrier protein] + NADP+ | cytosol | 1.1.1.100 | WP_071870797.1 or WP_071871719.1 or WP_074863963.1 or WP_074864222.1 or WP_074869696.1 | -
3-hydroxyacyl-[acyl-carrier-protein] dehydratase (n-C4:0) | (3R)-3-Hydroxyacyl-[acyl-carrier protein] -> But-2-enoyl-[acyl-carrier protein] + H2O | cytosol | 4.2.1.58 | WP_071872422.1 or WP_071873485.1 or WP_074865142.1 | -
Enoyl-[acyl-carrier-protein] reductase (NADH) (n-C4:0) | But-2-enoyl-[acyl-carrier protein] + H+ + NADH -> Butyryl-ACP (n-C4:0ACP) + NAD+ | cytosol | 2.3.1.- | WP_071871312.1 | -
3-oxoacyl-[acyl-carrier-protein] synthase (n-C6:0) | Butyryl-ACP (n-C4:0ACP) + H+ + Malonyl-[acyl-carrier protein] -> 3-Oxohexanoyl-[acyl-carrier protein] + Acyl carrier protein + CO2 | cytosol | 2.3.1.86 | WP_071871948.1 or WP_074864213.1 or WP_074865162.1 or WP_074865172.1 or WP_074869761.1 or WP_074870301.1 | -
3-oxoacyl-[acyl-carrier-protein] reductase (n-C6:0) | 3-Oxohexanoyl-[acyl-carrier protein] + H+ + NADPH <-> (R)-3-Hydroxyhexanoyl-[acyl-carrier protein] + NADP+ | cytosol | 2.3.1.86 | WP_071870797.1 or WP_071871719.1 or WP_074863963.1 or WP_074864222.1 or WP_074869696.1 | -
3-hydroxyacyl-[acyl-carrier-protein] dehydratase (n-C6:0) | (R)-3-Hydroxyhexanoyl-[acyl-carrier protein] -> H2O + Trans-Hex-2-enoyl-[acyl-carrier protein] | cytosol | 4.2.1.59 | WP_071872422.1 or WP_071873485.1 or WP_074865142.1 | -
Enoyl-[acyl-carrier-protein] reductase (NADH) (n-C6:0) | H+ + NADH + Trans-Hex-2-enoyl-[acyl-carrier protein] -> Hexanoyl-ACP (n-C6:0ACP) + NAD+ | cytosol | 2.3.1.- | WP_071871312.1 | -
3-oxoacyl-[acyl-carrier-protein] synthase (n-C8:0) | H+ + Hexanoyl-ACP (n-C6:0ACP) + Malonyl-[acyl-carrier protein] -> 3-Oxooctanoyl-[acyl-carrier protein] + Acyl carrier protein + CO2 | cytosol | 2.3.1.86 | WP_071871948.1 or WP_074864213.1 or WP_074865162.1 or WP_074865172.1 or WP_074869761.1 or WP_074870301.1 | -
3-oxoacyl-[acyl-carrier-protein] reductase (n-C8:0) | 3-Oxooctanoyl-[acyl-carrier protein] + H+ + NADPH <-> (R)-3-Hydroxyoctanoyl-[acyl-carrier protein] + NADP+ | cytosol | 2.3.1.86 | WP_071870797.1 or WP_071871719.1 or WP_074863963.1 or WP_074864222.1 or WP_074869696.1 | -
3-hydroxyacyl-[acyl-carrier-protein] dehydratase (n-C8:0) | (R)-3-Hydroxyoctanoyl-[acyl-carrier protein] -> H2O + Trans-Oct-2-enoyl-[acyl-carrier protein] | cytosol | 4.2.1.59 | WP_071872422.1 or WP_071873485.1 or WP_074865142.1 | -
Enoyl-[acyl-carrier-protein] reductase (NADH) (n-C8:0) | H+ + NADH + Trans-Oct-2-enoyl-[acyl-carrier protein] -> NAD+ + Octanoyl-ACP (n-C8:0ACP) | cytosol | 2.3.1.- | WP_071871312.1 | -
3-oxoacyl-[acyl-carrier-protein] synthase (n-C10:0) | H+ + Malonyl-[acyl-carrier protein] + Octanoyl-ACP (n-C8:0ACP) -> 3-Oxodecanoyl-[acyl-carrier protein] + Acyl carrier protein + CO2 | cytosol | 2.3.1.86 | WP_071871948.1 or WP_074864213.1 or WP_074865162.1 or WP_074865172.1 or WP_074869761.1 or WP_074870301.1 | -
3-oxoacyl-[acyl-carrier-protein] reductase (n-C10:0) | 3-Oxodecanoyl-[acyl-carrier protein] + H+ + NADPH <-> (R)-3-Hydroxydecanoyl-[acyl-carrier protein] + NADP+ | cytosol | 2.3.1.86 | WP_071870797.1 or WP_071871719.1 or WP_074863963.1 or WP_074864222.1 or WP_074869696.1 | -
3-hydroxyacyl-[acyl-carrier-protein] dehydratase (n-C10:0) | (R)-3-Hydroxydecanoyl-[acyl-carrier protein] -> H2O + Trans-Dec-2-enoyl-[acyl-carrier protein] | cytosol | 4.2.1.59 | WP_071872422.1 or WP_071873485.1 or WP_074865142.1 | -
Enoyl-[acyl-carrier-protein] reductase (NADH) (n-C10:0) | H+ + NADH + Trans-Dec-2-enoyl-[acyl-carrier protein] -> Decanoyl-ACP (n-C10:0ACP) + NAD+ | cytosol | 2.3.1.- | WP_071871312.1 | -
3-oxoacyl-[acyl-carrier-protein] synthase (n-C12:0) | Decanoyl-ACP (n-C10:0ACP) + H+ + Malonyl-[acyl-carrier protein] -> 3-Oxododecanoyl-[acyl-carrier protein] + Acyl carrier protein + CO2 | cytosol | 2.3.1.86 | WP_071871948.1 or WP_074864213.1 or WP_074865162.1 or WP_074865172.1 or WP_074869761.1 or WP_074870301.1 | -
3-oxoacyl-[acyl-carrier-protein] reductase (n-C12:0) | 3-Oxododecanoyl-[acyl-carrier protein] + H+ + NADPH <-> (R)-3-Hydroxydodecanoyl-[acyl-carrier protein] + NADP+ | cytosol | 2.3.1.86 | WP_071870797.1 or WP_071871719.1 or WP_074863963.1 or WP_074864222.1 or WP_074869696.1 | -
3-hydroxyacyl-[acyl-carrier-protein] dehydratase (n-C12:0) | (R)-3-Hydroxydodecanoyl-[acyl-carrier protein] -> H2O + Trans-Dodec-2-enoyl-[acyl-carrier protein] | cytosol | 4.2.1.59 | WP_071872422.1 or WP_071873485.1 or WP_074865142.1 | -
Enoyl-[acyl-carrier-protein] reductase (NADH) (n-C12:0) | H+ + NADH + Trans-Dodec-2-enoyl-[acyl-carrier protein] -> Dodecanoyl-ACP (n-C12:0ACP) + NAD+ | cytosol | 2.3.1.- | WP_071871312.1 | -
3-oxoacyl-[acyl-carrier-protein] synthase (n-C14:0) | Dodecanoyl-ACP (n-C12:0ACP) + H+ + Malonyl-[acyl-carrier protein] -> 3-Oxotetradecanoyl-[acyl-carrier protein] + Acyl carrier protein + CO2 | cytosol | 2.3.1.86 | WP_071871948.1 or WP_074864213.1 or WP_074865162.1 or WP_074865172.1 or WP_074869761.1 or WP_074870301.1 | -
3-oxoacyl-[acyl-carrier-protein] reductase (n-C14:0) | 3-Oxotetradecanoyl-[acyl-carrier protein] + H+ + NADPH <-> (R)-3-Hydroxytetradecanoyl-[acyl-carrier protein] + NADP+ | cytosol | 2.3.1.86 | WP_071870797.1 or WP_071871719.1 or WP_074863963.1 or WP_074864222.1 or WP_074869696.1 | -
3-hydroxyacyl-[acyl-carrier-protein] dehydratase (n-C14:0) | (R)-3-Hydroxytetradecanoyl-[acyl-carrier protein] -> H2O + Trans-Tetradec-2-enoyl-[acyl-carrier protein] | cytosol | 4.2.1.59 | WP_071872422.1 or WP_071873485.1 or WP_074865142.1 | -
Enoyl-[acyl-carrier-protein] reductase (NADH) (n-C14:0) | H+ + NADH + Trans-Tetradec-2-enoyl-[acyl-carrier protein] -> Myristoyl-ACP (n-C14:0ACP) + NAD+ | cytosol | 2.3.1.- | WP_071871312.1 | -
3-oxoacyl-[acyl-carrier-protein] synthase (n-C16:0) | H+ + Malonyl-[acyl-carrier protein] + Myristoyl-ACP (n-C14:0ACP) -> 3-Oxohexadecanoyl-[acyl-carrier protein] + Acyl carrier protein + CO2 | cytosol | 2.3.1.86 | WP_071871948.1 or WP_074864213.1 or WP_074865162.1 or WP_074865172.1 or WP_074869761.1 or WP_074870301.1 | -
3-oxoacyl-[acyl-carrier-protein] reductase (n-C16:0) | 3-Oxohexadecanoyl-[acyl-carrier protein] + H+ + NADPH <-> R-3-hydroxypalmitoyl-[acyl-carrier protein] + NADP+ | cytosol | 2.3.1.86 | WP_071870797.1 or WP_071871719.1 or WP_074863963.1 or WP_074864222.1 or WP_074869696.1 | -
3-hydroxyacyl-[acyl-carrier-protein] dehydratase (n-C16:0) | R-3-hydroxypalmitoyl-[acyl-carrier protein] -> H2O + Trans-Hexadec-2-enoyl-[acyl-carrier protein] | cytosol | 4.2.1.59 | WP_071872422.1 or WP_071873485.1 or WP_074865142.1 | -
Enoyl-[acyl-carrier-protein] reductase (NADH) (n-C16:0) | H+ + NADH + Trans-Hexadec-2-enoyl-[acyl-carrier protein] -> NAD+ + Palmitoyl-ACP (n-C16:0ACP) | cytosol | 1.3.1.9 | WP_071871312.1 | -
3-oxoacyl-[acyl-carrier-protein] synthase (n-C18:0) | H+ + Malonyl-[acyl-carrier protein] + Palmitoyl-ACP (n-C16:0ACP) -> 3-Oxooctadecanoyl-[acyl-carrier protein] + Acyl carrier protein + CO2 | cytosol | 2.3.1.41 | WP_074864213.1 or WP_074865162.1 or WP_074865172.1 or WP_074869761.1 or WP_074870301.1 | -
3-oxoacyl-[acyl-carrier-protein] reductase (n-C18:0) | 3-Oxooctadecanoyl-[acyl-carrier protein] + H+ + NADPH <-> (R)-3-Hydroxyoctadecanoyl-[acyl-carrier protein] + NADP+ | cytosol | 1.1.1.100 | WP_071870797.1 or WP_071871719.1 or WP_074863963.1 or WP_074864222.1 or WP_074869696.1 | -
3-hydroxyacyl-[acyl-carrier-protein] dehydratase (n-C18:0) | (R)-3-Hydroxyoctadecanoyl-[acyl-carrier protein] -> H2O + Trans-octadec-2-enoyl-[acyl-carrier protein] | cytosol | 4.2.1.61 | WP_071872422.1 or WP_071873485.1 or WP_074865142.1 | -
Enoyl-[acyl-carrier-protein] reductase (NADH) (n-C18:0) | H+ + NADH + Trans-octadec-2-enoyl-[acyl-carrier protein] -> NAD+ + Octadecanoyl-ACP (n-C18:0ACP) | cytosol | 1.3.1.9 | WP_071871312.1 | -
Enoyl-[acyl-carrier-protein] reductase (NADPH) (n-C18:0) | H+ + NADPH + Trans-octadec-2-enoyl-[acyl-carrier protein] -> NADP+ + Octadecanoyl-ACP (n-C18:0ACP) | cytosol | 1.3.1.10 | WP_071871312.1 | -
Acyl-[acyl-carrier-protein] synthetase (n-C14:0) | Acyl carrier protein + ATP + Tetradecanoate (n-C14:0) -> AMP + Myristoyl-ACP (n-C14:0ACP) + Diphosphate | cytosol | 6.2.1.20 | WP_074870203.1 | -
Acyl-[acyl-carrier-protein] synthetase  (n-C14:1) | Acyl carrier protein + ATP + Tetradecenoate (n-C14:1) -> AMP + Diphosphate + Cis-tetradec-7-enoyl-[acyl-carrier protein] (n-C14:1) | cytosol | 6.2.1.20 | WP_074870203.1 | -
3-oxoacyl-[acyl-carrier-protein] synthase (n-C16:1) | H+ + Malonyl-[acyl-carrier protein] + Cis-tetradec-7-enoyl-[acyl-carrier protein] (n-C14:1) -> 3-oxo-cis-palm-9-eoyl-[acyl-carrier protein] + Acyl carrier protein + CO2 | cytosol | 2.3.1.41 | WP_074864213.1 or WP_074865162.1 or WP_074869761.1 or WP_074870301.1 | -
3-oxoacyl-[acyl-carrier-protein] reductase (n-C16:1) | 3-oxo-cis-palm-9-eoyl-[acyl-carrier protein] + H+ + NADPH -> (R)-3-hydroxy-cis-palm-9-eoyl-[acyl-carrier protein] + NADP+ | cytosol | 1.1.1.100 | WP_071870797.1 or WP_071871719.1 or WP_074863963.1 or WP_074864222.1 or WP_074869696.1 | -
3-hydroxyacyl-[acyl-carrier-protein] dehydratase (n-C16:1) | (R)-3-hydroxy-cis-palm-9-eoyl-[acyl-carrier protein] -> H2O + Trans-3-cis-9-palmitoleoyl-[acyl-carrier protein] | cytosol | 4.2.1.61 | WP_071872422.1 or WP_071873485.1 or WP_074865142.1 | -
Enoyl-[acyl-carrier-protein] reductase (NADH) (n-C16:1) | H+ + NADH + Trans-3-cis-9-palmitoleoyl-[acyl-carrier protein] -> Cis-hexadec-9-enoyl-[acyl-carrier protein] (n-C16:1) + NAD+ | cytosol | 1.3.1.9 | WP_071871312.1 | -
3-oxoacyl-[acyl-carrier-protein] synthase (n-C18:1) | H+ + Cis-hexadec-9-enoyl-[acyl-carrier protein] (n-C16:1) + Malonyl-[acyl-carrier protein] -> 3-oxo-cis-vacc-11-enoyl-[acyl-carrier protein] + Acyl carrier protein + CO2 | cytosol | 2.3.1.179 | WP_074864213.1 or WP_074865162.1 or WP_074865172.1 or WP_074869761.1 or WP_074870301.1 | -
3-oxoacyl-[acyl-carrier-protein] reductase (n-C18:1) | 3-oxo-cis-vacc-11-enoyl-[acyl-carrier protein] + H+ + NADPH -> (R)-3-hydroxy-cis-vacc-11-enoyl-[acyl-carrier protein] + NADP+ | cytosol | 1.1.1.100 | WP_071870797.1 or WP_071871719.1 or WP_074863963.1 or WP_074864222.1 or WP_074869696.1 | -
3-hydroxyacyl-[acyl-carrier-protein] dehydratase (n-C18:1) | (R)-3-hydroxy-cis-vacc-11-enoyl-[acyl-carrier protein] -> H2O + Trans-3-cis-11-vacceoyl-[acyl-carrier protein] | cytosol | 4.2.1.61 | WP_071872422.1 or WP_071873485.1 or WP_074865142.1 | -
Enoyl-[acyl-carrier-protein] reductase (NADH) (n-C18:1) | H+ + NADH + Trans-3-cis-11-vacceoyl-[acyl-carrier protein] -> NAD+ + Cis-octadec-11-enoyl-[acyl-carrier protein] (n-C18:1) | cytosol | 1.3.1.9 | WP_071871312.1 | -
Enoyl-[acyl-carrier-protein] reductase (NADPH) (n-C18:1) | H+ + NADPH + Trans-3-cis-11-vacceoyl-[acyl-carrier protein] -> NADP+ + Cis-octadec-11-enoyl-[acyl-carrier protein] (n-C18:1) | cytosol | 1.3.1.10 | WP_071871312.1 | -
Acyl-[acyl-carrier-protein] synthetase  (n-C16:0) | Acyl carrier protein + ATP + Hexadecanoate (n-C16:0) -> AMP + Palmitoyl-ACP (n-C16:0ACP) + Diphosphate | cytosol | 6.2.1.20 | WP_074870203.1 | -
Acyl-[acyl-carrier-protein] synthetase  (n-C16:1) | Acyl carrier protein + ATP + Hexadecenoate (n-C16:1) -> AMP + Cis-hexadec-9-enoyl-[acyl-carrier protein] (n-C16:1) + Diphosphate | cytosol | - | WP_074870203.1 | -
Acyl-[acyl-carrier-protein] synthetase  (n-C18:1) | Acyl carrier protein + ATP + Octadecenoate (n-C18:1) -> AMP + Cis-octadec-11-enoyl-[acyl-carrier protein] (n-C18:1) + Diphosphate | cytosol | - | WP_074870203.1 | -
Acyl-[acyl-carrier-protein] synthetase  (n-C18:0) | Acyl carrier protein + ATP + Octadecanoate (n-C18:0) -> AMP + Octadecanoyl-ACP (n-C18:0ACP) + Diphosphate | cytosol | 6.2.1.20 | WP_074870203.1 | -
Acyl-[acyl-carrier-protein] synthetase  (n-C12:0) | Acyl carrier protein + ATP + Dodecanoate (n-C12:0) -> AMP + Dodecanoyl-ACP (n-C12:0ACP) + Diphosphate | cytosol | 6.2.1. | WP_074870203.1 | -
Acyl-[acyl-carrier-protein] synthetase  (n-C10:0) | Acyl carrier protein + ATP + Decanoate (n-C10:0) -> AMP + Decanoyl-ACP (n-C10:0ACP) + Diphosphate | cytosol | 6.2.1.20 | WP_074870203.1 | -
Acyl-[acyl-carrier-protein] synthetase  (n-C8:0) | Acyl carrier protein + ATP + Octanoate (n-C8:0) -> AMP + Octanoyl-ACP (n-C8:0ACP) + Diphosphate | cytosol | 6.2.1. | WP_074870203.1 | -
Enoyl-[acyl-carrier-protein] reductase (NADPH) (n-C16:1) | H+ + NADPH + Trans-3-cis-9-palmitoleoyl-[acyl-carrier protein] -> Cis-hexadec-9-enoyl-[acyl-carrier protein] (n-C16:1) + NADP+ | cytosol | 1.3.1.10 | WP_071871312.1 | -
Enoyl-[acyl-carrier-protein] reductase (NADPH) (n-C16:0) | H+ + NADPH + Trans-Hexadec-2-enoyl-[acyl-carrier protein] -> NADP+ + Palmitoyl-ACP (n-C16:0ACP) | cytosol | 1.3.1.10 | WP_071871312.1 | -
Enoyl-[acyl-carrier-protein] reductase (NADPH) (n-C14:0) | H+ + NADPH + Trans-Tetradec-2-enoyl-[acyl-carrier protein] -> Myristoyl-ACP (n-C14:0ACP) + NADP+ | cytosol | 2.3.1.86 | WP_071871312.1 | -
Enoyl-[acyl-carrier-protein] reductase (NADPH) (n-C12:0) | H+ + NADPH + Trans-Dodec-2-enoyl-[acyl-carrier protein] -> Dodecanoyl-ACP (n-C12:0ACP) + NADP+ | cytosol | 2.3.1.86 | WP_071871312.1 | -
Enoyl-[acyl-carrier-protein] reductase (NADPH) (n-C10:0) | H+ + NADPH + Trans-Dec-2-enoyl-[acyl-carrier protein] -> Decanoyl-ACP (n-C10:0ACP) + NADP+ | cytosol | 2.3.1.86 | WP_071871312.1 | -
Trans-2-decenoyl-ACP isomerase | Trans-Dec-2-enoyl-[acyl-carrier protein] <-> Cis-dec-3-enoyl-[acyl-carrier protein] (n-C10:1) | cytosol | - | WP_071872422.1 | -
3-oxoacyl-[acyl-carrier-protein] synthase (n-C12:1) | Cis-dec-3-enoyl-[acyl-carrier protein] (n-C10:1) + H+ + Malonyl-[acyl-carrier protein] -> 3-oxo-cis-dodec-5-enoyl-[acyl-carrier protein] + Acyl carrier protein + CO2 | cytosol | 2.3.1.41 | WP_074864213.1 or WP_074865162.1 or WP_074869761.1 or WP_074870301.1 | -
3-oxoacyl-[acyl-carrier-protein] reductase (n-C12:1) | 3-oxo-cis-dodec-5-enoyl-[acyl-carrier protein] + H+ + NADPH -> (R)-3-hydroxy-cis-dodec-5-enoyl-[acyl-carrier protein] + NADP+ | cytosol | 1.1.1.100 | WP_071870797.1 or WP_071871719.1 or WP_074863963.1 or WP_074864222.1 or WP_074869696.1 | -
3-hydroxyacyl-[acyl-carrier-protein] dehydratase (n-C12:1) | (R)-3-hydroxy-cis-dodec-5-enoyl-[acyl-carrier protein] -> H2O + Trans-3-cis-5-dodecenoyl-[acyl-carrier protein] | cytosol | 4.2.1.61 | WP_071872422.1 or WP_071873485.1 or WP_074865142.1 | -
Enoyl-[acyl-carrier-protein] reductase (NADH) (n-C12:1) | H+ + NADH + Trans-3-cis-5-dodecenoyl-[acyl-carrier protein] -> Cis-dodec-5-enoyl-[acyl-carrier protein] (n-C12:1) + NAD+ | cytosol | 1.3.1.9 | WP_071871312.1 | -
3-oxoacyl-[acyl-carrier-protein] synthase (n-C14:1) | Cis-dodec-5-enoyl-[acyl-carrier protein] (n-C12:1) + H+ + Malonyl-[acyl-carrier protein] -> 3-oxo-cis-myristol-7-eoyl-[acyl-carrier protein] + Acyl carrier protein + CO2 | cytosol | 2.3.1.41 | WP_074864213.1 or WP_074865162.1 or WP_074869761.1 or WP_074870301.1 | -
3-oxoacyl-[acyl-carrier-protein] reductase (n-C14:1) | 3-oxo-cis-myristol-7-eoyl-[acyl-carrier protein] + H+ + NADPH -> (R)-3-hydroxy-cis-myristol-7-eoyl-[acyl-carrier protein] + NADP+ | cytosol | 1.1.1.100 | WP_071870797.1 or WP_071871719.1 or WP_074863963.1 or WP_074864222.1 or WP_074869696.1 | -
3-hydroxyacyl-[acyl-carrier-protein] dehydratase (n-C14:1) | (R)-3-hydroxy-cis-myristol-7-eoyl-[acyl-carrier protein] -> H2O + Trans-3-cis-7-myristoleoyl-[acyl-carrier protein] | cytosol | 4.2.1.61 | WP_071872422.1 or WP_071873485.1 or WP_074865142.1 | -
Enoyl-[acyl-carrier-protein] reductase (NADH) (n-C14:1) | H+ + NADH + Trans-3-cis-7-myristoleoyl-[acyl-carrier protein] -> NAD+ + Cis-tetradec-7-enoyl-[acyl-carrier protein] (n-C14:1) | cytosol | 1.3.1.9 | WP_071871312.1 | -
Enoyl-[acyl-carrier-protein] reductase (NADPH) (n-C14:1) | H+ + NADPH + Trans-3-cis-7-myristoleoyl-[acyl-carrier protein] -> NADP+ + Cis-tetradec-7-enoyl-[acyl-carrier protein] (n-C14:1) | cytosol | 1.3.1.10 | WP_071871312.1 | -
Enoyl-[acyl-carrier-protein] reductase (NADPH) (n-C12:1) | H+ + NADPH + Trans-3-cis-5-dodecenoyl-[acyl-carrier protein] -> Cis-dodec-5-enoyl-[acyl-carrier protein] (n-C12:1) + NADP+ | cytosol | 1.3.1.10 | WP_071871312.1 | -
Enoyl-[acyl-carrier-protein] reductase (NADPH) (n-C8:0) | H+ + NADPH + Trans-Oct-2-enoyl-[acyl-carrier protein] -> NADP+ + Octanoyl-ACP (n-C8:0ACP) | cytosol | 2.3.1.86 | WP_071871312.1 | -
Enoyl-[acyl-carrier-protein] reductase (NADPH) (n-C6:0) | H+ + NADPH + Trans-Hex-2-enoyl-[acyl-carrier protein] -> Hexanoyl-ACP (n-C6:0ACP) + NADP+ | cytosol | 2.3.1.86 | WP_071871312.1 | -
Enoyl-[acyl-carrier-protein] reductase (NADPH) (n-C4:0) | But-2-enoyl-[acyl-carrier protein] + H+ + NADPH -> Butyryl-ACP (n-C4:0ACP) + NADP+ | cytosol | 2.3.1.86 | WP_071871312.1 | -
D-alanine-D-alanine ligase (reversible) | 2 D-Alanine + ATP <-> ADP + D-Alanyl-D-alanine + H+ + Phosphate | cytosol | 6.3.2.4 | WP_071873052.1 | -
UDP-N-acetylmuramoyl-L-alanyl-D-glutamyl-meso-2,6-diaminopimeloyl-D-alanyl-D-alanine synthetase | D-Alanyl-D-alanine + ATP + UDP-N-acetylmuramoyl-L-alanyl-D-gamma-glutamyl-meso-2,6-diaminopimelate -> ADP + H+ + Phosphate + UDP-N-acetylmuramoyl-L-alanyl-D-glutamyl-meso-2,6-diaminopimeloyl-D-alanyl-D-alanine | cytosol | 6.3.2.10 | WP_074867134.1 | -
Phospho-N-acetylmuramoyl-pentapeptide-transferase (meso-2,6-diaminopimelate) | Undecaprenyl phosphate + UDP-N-acetylmuramoyl-L-alanyl-D-glutamyl-meso-2,6-diaminopimeloyl-D-alanyl-D-alanine -> Undecaprenyl-diphospho-N-acetylmuramoyl-L-alanyl-D-glutamyl-meso-2,6-diaminopimeloyl-D-alanyl-D-alanine + UMP | cytosol | 2.7.8.13 | WP_074867132.1 | -
UDP-N-acetylglucosamine-N-acetylmuramyl-(pentapeptide)pyrophosphoryl-undecaprenol N-acetylglucosamine transferase | UDP-N-acetyl-D-glucosamine + Undecaprenyl-diphospho-N-acetylmuramoyl-L-alanyl-D-glutamyl-meso-2,6-diaminopimeloyl-D-alanyl-D-alanine -> H+ + Undecaprenyl-diphospho-N-acetylmuramoyl-(N-acetylglucosamine)-L-ala-D-glu-meso-2,6-diaminopimeloyl-D-ala-D-ala + UDP | cytosol | 2.4.1.227 | WP_083394283.1 | -
Fatty-acid-CoA ligase (decanoate transport via vectoral Co-A coupling) | ATP [cytosol] + CoA [cytosol] + Decanoate (n-C10:0) [periplasm] + H+ [periplasm] -> AMP [cytosol] + Decanoyl-CoA (n-C10:0CoA) [cytosol] + H+ [cytosol] + Diphosphate [cytosol] | several | - | WP_074867181.1 or WP_074867227.1 or WP_074867229.1 | -
Fatty-acid-CoA thioesterase (decanoate) | Decanoyl-CoA (n-C10:0CoA) + H2O -> CoA + Decanoate (n-C10:0) + H+ | cytosol | 3.1.2.2 | WP_074869452.1 | -
Fatty-acid-CoA ligase (dodecanoate transport via vectoral Co-A coupling) | ATP [cytosol] + CoA [cytosol] + Dodecanoate (n-C12:0) [periplasm] + H+ [periplasm] -> AMP [cytosol] + Dodecanoyl-CoA (n-C12:0CoA) [cytosol] + H+ [cytosol] + Diphosphate [cytosol] | several | - | WP_074867181.1 or WP_074867227.1 or WP_074867229.1 | -
Fatty-acid-CoA thioesterase (dodecanoate) | Dodecanoyl-CoA (n-C12:0CoA) + H2O -> CoA + Dodecanoate (n-C12:0) + H+ | cytosol | 3.1.2.2 | WP_074869452.1 | -
Fatty-acid-CoA ligase (tetradecanoate transport via vectoral Co-A coupling) | ATP [cytosol] + CoA [cytosol] + H+ [periplasm] + Tetradecanoate (n-C14:0) [periplasm] -> AMP [cytosol] + H+ [cytosol] + Diphosphate [cytosol] + Tetradecanoyl-CoA (n-C14:0CoA) [cytosol] | several | - | WP_074867181.1 or WP_074867227.1 or WP_074867229.1 | -
Fatty-acid-CoA thioesterase (tetradecanoate) | H2O + Tetradecanoyl-CoA (n-C14:0CoA) -> CoA + H+ + Tetradecanoate (n-C14:0) | cytosol | 3.1.2.2 | WP_071871483.1 or WP_074869452.1 | -
Fatty-acid-CoA ligase (tetradecenoate transport via vectoral Co-A coupling) | ATP [cytosol] + CoA [cytosol] + H+ [periplasm] + Tetradecenoate (n-C14:1) [periplasm] -> AMP [cytosol] + H+ [cytosol] + Diphosphate [cytosol] + Tetradecenoyl-CoA (n-C14:1CoA) [cytosol] | several | - | WP_074867181.1 | -
Fatty-acid-CoA thioesterase (tetradecenoate) | H2O + Tetradecenoyl-CoA (n-C14:1CoA) -> CoA + H+ + Tetradecenoate (n-C14:1) | cytosol | - | WP_074869452.1 | -
Fatty-acid-CoA ligase (hexadecanoate transport via vectoral Co-A coupling) | ATP [cytosol] + CoA [cytosol] + H+ [periplasm] + Hexadecanoate (n-C16:0) [periplasm] -> AMP [cytosol] + H+ [cytosol] + Palmitoyl-CoA (n-C16:0CoA) [cytosol] + Diphosphate [cytosol] | several | - | WP_074867181.1 or WP_074867227.1 or WP_074867229.1 | -
Fatty-acid-CoA thioesterase (hexadecanoate) | H2O + Palmitoyl-CoA (n-C16:0CoA) -> CoA + H+ + Hexadecanoate (n-C16:0) | cytosol | 3.1.2.22 | WP_071871483.1 or WP_074869452.1 | -
Fatty-acid-CoA ligase (hexadecenoate transport via vectoral Co-A coupling) | ATP [cytosol] + CoA [cytosol] + H+ [periplasm] + Hexadecenoate (n-C16:1) [periplasm] -> AMP [cytosol] + H+ [cytosol] + Hexadecenoyl-CoA (n-C16:1CoA) [cytosol] + Diphosphate [cytosol] | several | - | WP_074867181.1 | -
Fatty-acid-CoA thioesterase (hexadecenoate) | H2O + Hexadecenoyl-CoA (n-C16:1CoA) -> CoA + H+ + Hexadecenoate (n-C16:1) | cytosol | - | WP_071871483.1 or WP_074869452.1 | -
Fatty-acid-CoA ligase (octadecanoate transport via vectoral Co-A coupling) | ATP [cytosol] + CoA [cytosol] + H+ [periplasm] + Octadecanoate (n-C18:0) [periplasm] -> AMP [cytosol] + H+ [cytosol] + Diphosphate [cytosol] + Stearoyl-CoA (n-C18:0CoA) [cytosol] | several | - | WP_074867181.1 | -
Fatty-acid-CoA thioesterase (octadecanoate) | H2O + Stearoyl-CoA (n-C18:0CoA) -> CoA + H+ + Octadecanoate (n-C18:0) | cytosol | 3.1.2.2 | WP_074869452.1 | -
Fatty-acid-CoA ligase (octadecenoate transport via vectoral Co-A coupling) | ATP [cytosol] + CoA [cytosol] + H+ [periplasm] + Octadecenoate (n-C18:1) [periplasm] -> AMP [cytosol] + H+ [cytosol] + Octadecenoyl-CoA (n-C18:1CoA) [cytosol] + Diphosphate [cytosol] | several | - | WP_074867181.1 | -
Fatty-acid-CoA thioesterase (octadecenoate) | H2O + Octadecenoyl-CoA (n-C18:1CoA) -> CoA + H+ + Octadecenoate (n-C18:1) | cytosol | - | WP_074869452.1 | -
Fatty-acid-CoA ligase (hexanoate transport via vectoral Co-A coupling) | ATP [cytosol] + CoA [cytosol] + H+ [periplasm] + Hexanoate (n-C6:0) [periplasm] -> AMP [cytosol] + H+ [cytosol] + Hexanoyl-CoA (n-C6:0CoA) [cytosol] + Diphosphate [cytosol] | several | - | WP_074867181.1 or WP_074867227.1 or WP_074867229.1 | -
Fatty-acid-CoA thioesterase (hexanoate) | H2O + Hexanoyl-CoA (n-C6:0CoA) -> CoA + H+ + Hexanoate (n-C6:0) | cytosol | - | WP_074869452.1 | -
Fatty-acid-CoA ligase (octanoate transport via vectoral Co-A coupling) | ATP [cytosol] + CoA [cytosol] + H+ [periplasm] + Octanoate (n-C8:0) [periplasm] -> AMP [cytosol] + H+ [cytosol] + Octanoyl-CoA (n-C8:0CoA) [cytosol] + Diphosphate [cytosol] | several | - | WP_074867181.1 or WP_074867227.1 or WP_074867229.1 | -
Fatty-acid-CoA thioesterase (octanoate) | H2O + Octanoyl-CoA (n-C8:0CoA) -> CoA + H+ + Octanoate (n-C8:0) | cytosol | - | WP_074869452.1 | -
Glucosamine-1-phosphate N-acetyltransferase | Acetyl-CoA + D-Glucosamine 1-phosphate -> N-Acetyl-D-glucosamine 1-phosphate + CoA + H+ | cytosol | 2.3.1.157 | WP_074864261.1 | -
UDP-N-acetylglucosamine diphosphorylase | N-Acetyl-D-glucosamine 1-phosphate + H+ + UTP -> Diphosphate + UDP-N-acetyl-D-glucosamine | cytosol | 2.7.7.23 | WP_074864261.1 | -
UDP-N-acetylglucosamine 1-carboxyvinyltransferase | Phosphoenolpyruvate + UDP-N-acetyl-D-glucosamine -> Phosphate + UDP-N-acetyl-3-O-(1-carboxyvinyl)-D-glucosamine | cytosol | 2.5.1.7 | WP_071872008.1 | -
UDP-N-acetylenolpyruvoylglucosamine reductase | H+ + NADPH + UDP-N-acetyl-3-O-(1-carboxyvinyl)-D-glucosamine -> NADP+ + UDP-N-acetylmuramate | cytosol | 1.3.1.98 | WP_074869738.1 | -
UDP-N-acetylmuramoyl-L-alanine synthetase | L-Alanine + ATP + UDP-N-acetylmuramate -> ADP + H+ + Phosphate + UDP-N-acetylmuramoyl-L-alanine | cytosol | 6.3.2.8 | WP_074867124.1 | -
UDP-N-acetylmuramoyl-L-alanyl-D-glutamate synthetase | ATP + D-Glutamate + UDP-N-acetylmuramoyl-L-alanine -> ADP + H+ + Phosphate + UDP-N-acetylmuramoyl-L-alanyl-D-glutamate | cytosol | 6.3.2.9 | WP_074867130.1 | -
UDP-N-acetylmuramoyl-L-alanyl-D-glutamyl-meso-2,6-diaminopimelate synthetase | Meso-2,6-Diaminoheptanedioate + ATP + UDP-N-acetylmuramoyl-L-alanyl-D-glutamate -> ADP + H+ + Phosphate + UDP-N-acetylmuramoyl-L-alanyl-D-gamma-glutamyl-meso-2,6-diaminopimelate | cytosol | 6.3.2.13 | WP_074867137.1 | -
Alpha-D-glucose cytidylyltransferase | CTP + D-Glucose 1-phosphate + H+ <-> Diphosphate + CDP-glucose | cytosol | 2.7.7.33 | WP_074866999.1 | -
CDP glucose 4 6 dehydratase | CDP-glucose -> H2O + CDP-4-dehydro-6-deoxy-D-glucose | cytosol | 4.2.1.45 | - | -
CDP 4 dehydro 6 deoxyglucose reductase | H+ + NADH + CDP-4-dehydro-6-deoxy-D-glucose -> H2O + NAD+ + CDP-4-dehydro-3-6-dideoxy-D-glucose | cytosol | - | - | -
CDP abequose synthase | H+ + NADH + CDP-4-dehydro-3-6-dideoxy-D-glucose -> NAD+ + CDP-abequose | cytosol | - | - | -
Abequosyl transferase | CDP-abequose + Undecaprenyl diphosphate galactose-rhamnose-mannose -> CDP + H+ + Undecaprenyl diphosphate galactose-rhamnose-mannose-abequose | cytosol | - | - | -
O-antigen Acetyl-Transferase | Acetyl-CoA + Undecaprenyl diphosphate galactose-rhamnose-mannose-abequose -> CoA + Undecaprenyl diphosphate galactose-rhamnose-mannose-abequose-acetyl | cytosol | - | - | -
Glucose-1-phosphate thymidylyltransferase | DTTP + D-Glucose 1-phosphate + H+ -> DTDPglucose + Diphosphate | cytosol | 2.7.7.24 | WP_074865043.1 or WP_074866999.1 | -
DTDPglucose 4,6-dehydratase | DTDPglucose -> DTDP-4-dehydro-6-deoxy-D-glucose + H2O | cytosol | 4.2.1.46 | WP_074865041.1 | -
DTDP-4-dehydrorhamnose 3,5-epimerase | DTDP-4-dehydro-6-deoxy-D-glucose -> DTDP-4-dehydro-6-deoxy-L-mannose | cytosol | 5.1.3.13 | WP_074865046.1 or WP_074866994.1 | -
DTDP-4-dehydrorhamnose reductase | DTDP-4-dehydro-6-deoxy-L-mannose + H+ + NADPH -> DTDP-L-rhamnose + NADP+ | cytosol | 1.1.1.133 | WP_074865049.1 or WP_074868492.1 or WP_074869521.1 | -
Rhamnosyl transferase | DTDP-L-rhamnose + Undecaprenyl diphosphate galactose -> DTDP + H+ + Undecaprenyl diphosphate galactose-rhamnose | cytosol | - | - | -
Mannosyl transferase | GDP-D-mannose + Undecaprenyl diphosphate galactose-rhamnose -> GDP + H+ + Undecaprenyl diphosphate galactose-rhamnose-mannose | cytosol | - | - | -
UTP-glucose-1-phosphate uridylyltransferase (irreversible) | D-Glucose 1-phosphate + H+ + UTP -> Diphosphate + UDPglucose | cytosol | 2.7.7.9 | WP_071872663.1 | -
UDPglucose 6-dehydrogenase | H2O + 2 NAD+ + UDPglucose -> 3 H+ + 2 NADH + UDP-D-glucuronate | cytosol | 1.1.1.22 | WP_074867676.1 or WP_074868440.1 | -
Glutamine-fructose-6-phosphate transaminase | D-Fructose 6-phosphate + L-Glutamine -> D-Glucosamine 6-phosphate + L-Glutamate | cytosol | 2.6.1.16 | WP_074864257.1 | -
Phosphoglucosamine mutase | D-Glucosamine 1-phosphate <-> D-Glucosamine 6-phosphate | cytosol | 5.4.2.10 | WP_074867101.1 | -
Glutamate racemase | D-Glutamate <-> L-Glutamate | cytosol | 5.1.1.3 | WP_074864477.1 | -
Myo-inositol 1-phosphatase | H2O + 1D-myo-Inositol 1-phosphate -> Myo-Inositol + Phosphate | cytosol | 3.1.3.25 | WP_074866196.1 | -
Undecaprenyl-diphosphatase | H2O + Undecaprenyl diphosphate -> H+ + Phosphate + Undecaprenyl phosphate | cytosol | - | WP_074869628.1 | -
Undecaprenol-phosphate galactosephosphotransferase | 2 H+ + Undecaprenyl phosphate + UDPgalactose -> UMP + Undecaprenyl diphosphate galactose | cytosol | - | - | -
GDP-mannose phyrophosphatase | GDP-D-mannose + H2O -> GMP + 2 H+ + D-Mannose 1-phosphate | cytosol | 3.6.1.21 | - | -
Mannose-1-phosphate guanylyltransferase (GDP) | GDP + H+ + D-Mannose 1-phosphate -> GDP-D-mannose + Phosphate | cytosol | 2.7.7.22 | WP_074867298.1 | -

Subsystem: Cell Envelope Biosynthesis